L-lysine degradation via saccharopine pathway in Caloenas nicobarica

Class: Amino-acid degradation. Proteins placed by automatic annotation (unreviewed entries).

Sub-pathway: glutaryl-CoA from L-lysine
Step 1 of 6: saccharopine dehydrogenase (NAD(+), L-glutamate-forming) (EC 1.5.1.9); saccharopine dehydrogenase (NADP(+), L-lysine-forming) (EC 1.5.1.8). Genes: Aass (CALNIC_R14366, A0A7K6T803)
  L-saccharopine + NAD(+) + H2O = (S)-2-amino-6-oxohexanoate + L-glutamate + NADH + H(+) [RHEA:24520]
  L-saccharopine + NADP(+) + H2O = L-lysine + 2-oxoglutarate + NADPH + H(+) [RHEA:19373]

Not placed at a step:
Other members. Genes: Dlst (CALNIC_R11367, A0A7K6SXB8)
